MapMan bin: Phytohormone action > abscisic acid > perception and signalling > receptor activities > cytoplasm-localized receptor complex > receptor component PYL/RCAR
Species: Cucumis sativus L.
Database: MapMan bin assignment (PLAZA 5.0)
Identifier: 11.1.2.1.1.1
Parent bin: Phytohormone action > abscisic acid > perception and signalling > receptor activities > cytoplasm-localized receptor complex

Genes assigned to this bin (12):
CsaV3_3G001740, CsaV3_3G049190, CsaV3_1G033290, CsaV3_3G033450, CsaV3_3G008140, CsaV3_6G001990, CsaV3_7G025250, CsaV3_5G010560, CsaV3_5G000620, CsaV3_3G022000, CsaV3_4G026530, CsaV3_4G035560
